# RNA biosynthesis > RNA polymerase III-dependent transcription > TFIIIc transcription factor complex

Organism: Populus trichocarpa
Source: MapMan bin assignment (PLAZA 5.0)

RNA biosynthesis > RNA polymerase III-dependent transcription > TFIIIc transcription factor complex > component TFC1/Tau95 (2):
LOC7472518, LOC7465611

RNA biosynthesis > RNA polymerase III-dependent transcription > TFIIIc transcription factor complex > component TFC2/YY1 (2):
- LOC18098296 (zinc finger transcription factor YY1)
- LOC18111193 (zinc finger transcription factor YY1)

RNA biosynthesis > RNA polymerase III-dependent transcription > TFIIIc transcription factor complex > promotor-binding component TFC3 (1):
LOC112326972

RNA biosynthesis > RNA polymerase III-dependent transcription > TFIIIc transcription factor complex > component TFC4/Tau131 (2):
- LOC18104608 (uncharacterized LOC18104608)
- Potri.013G129500

RNA biosynthesis > RNA polymerase III-dependent transcription > TFIIIc transcription factor complex > component TFC7/Tau55 (2):
- LOC7460834 (uncharacterized LOC7460834)
- Potri.001G402700

Identifier: 15.4.4
Parent bin: RNA biosynthesis > RNA polymerase III-dependent transcription
Child terms with annotated genes: RNA biosynthesis > RNA polymerase III-dependent transcription > TFIIIc transcription factor complex > component TFC1/Tau95 (2); RNA biosynthesis > RNA polymerase III-dependent transcription > TFIIIc transcription factor complex > component TFC2/YY1 (2); RNA biosynthesis > RNA polymerase III-dependent transcription > TFIIIc transcription factor complex > promotor-binding component TFC3 (1); RNA biosynthesis > RNA polymerase III-dependent transcription > TFIIIc transcription factor complex > component TFC4/Tau131 (2); RNA biosynthesis > RNA polymerase III-dependent transcription > TFIIIc transcription factor complex > component TFC7/Tau55 (2)
